EMBL GEMs Idiomarina salinarum ISL 52: genome-scale metabolic model of Idiomarina salinarum ISL 52
Built automatically with CarveMe from the RefSeq genome (Machado et al. 2018, PMID 30192979).

The model has 1617 reactions, 1196 metabolites and 626 genes. Metabolites by compartment: cytosol 765, periplasm 261, extracellular space 170.
The model file names no subsystems; reactions are grouped by the subsystem or pathway that their identifiers have in BiGG, VMH, KEGG or MetaCyc, so a group may be only a fragment of its pathway.

Subsystems (reactions, genes):
- Glycerophospholipid metabolism: 194, 21
- Exchange and demand reactions: 165, 0
- Transport, Outer Membrane Porin: 137, 4
- Cofactor and Prosthetic Group Biosynthesis: 130, 119
- Transport, Inner Membrane: 119, 22
- Nucleotide Salvage Pathway: 101, 53
- Cell Envelope Biosynthesis: 99, 32
- Membrane Lipid Metabolism: 58, 29
- Inorganic Ion Transport and Metabolism: 41, 26
- Alternate Carbon Metabolism: 40, 38
- Lipopolysaccharide Biosynthesis / Recycling: 36, 24
- Transport: 34, 30
- Transport, extracellular: 31, 17
- Arginine and proline metabolism: 30, 26
- Murein Recycling: 25, 14
- Purine and Pyrimidine Biosynthesis: 23, 23
- Tyrosine, Tryptophan, and Phenylalanine Metabolism: 20, 19
- Oxidative Phosphorylation: 20, 25
- Transport, Outer Membrane: 19, 13
- Methionine Metabolism: 17, 8
- Glycolysis / Gluconeogenesis: 15, 18
- Reactions with no subsystem: 15, 9
- Histidine metabolism: 14, 16
- Valine, leucine, and isoleucine metabolism: 11, 6
- Citric Acid Cycle: 11, 18
- Cysteine Metabolism: 11, 16
- Folate Metabolism: 11, 11
- Threonine and Lysine Metabolism: 11, 11
- Murein Biosynthesis: 11, 6
- PHAs Metabolism: 10, 1
- Glycine and Serine Metabolism: 9, 9
- 4 hydroxyphenylacetate catabolism: 7, 1
- Amino acids and related molecules: 7, 4
- Pentose phosphate pathway: 7, 5
- Alanine and Aspartate Metabolism: 6, 7
- Lysine metabolism: 6, 5
- Fatty Acid Metabolism: 6, 5
- Glutamate metabolism: 6, 7
- Anaplerotic Reactions: 6, 7
- Tyrosine metabolism: 5, 4
- Nucleotides and nucleic acids: 4, 1
- Nitrogen metabolism: 4, 3
- Lipids: 4, 1
- Pyruvate metabolism: 4, 5
- Amino Acid Metabolism: 4, 4
- Methylglyoxal Metabolism: 4, 4
- NAD Metabolism: 4, 2
- Fatty Acid Degradation: 3, 3
- Nucleotides: 3, 3
- Folate biosynthesis: 3, 3
- Fatty acid activation: 3, 1
- Energy Metabolism: 3, 1
- Glycine, serine, alanine, and threonine metabolism: 3, 4
- Vitamins and Cofactor Biosynthesis: 2, 2
- Propanoate metabolism: 2, 2
- TCA cycle: 2, 0
- Redox Metabolism: 2, 2
- Riboflavin metabolism: 2, 2
- Carbohydrates and related molecules: 2, 1
- Biomass and maintenance functions: 2, 3
- Gluconeogenesis: 2, 2
- 1 2 Propanediol Catabolism: 1, 0
- Aminosugars metabolism: 1, 0
- Thiamine metabolism: 1, 0
- Stickland Reaction: 1, 1
- Alternate Carbon and Nitrogen source, Amines and Polyamines Metabolism: 1, 0
- Other Amino Acid Metabolism: 1, 1
- Glycine, serine and threonine metabolism: 1, 1
- Tetrahydrobiopterin: 1, 0
- Valine, leucine and isoleucine degradation: 1, 0
- Iron uptake and metabolism: 1, 3
- Glycerolipid metabolism: 1, 1
- Glyoxylate and dicarboxylate metabolism: 1, 1
- Calvin cycle/Pentose phosphate pathway: 1, 1
- Glutathione metabolism: 1, 0
- Butanoate metabolism: 1, 1
- Terpenoid backbone biosynthesis: 1, 1
- Citrate cycle (TCA cycle): 1, 1
- Channel-type facilitator: 1, 4
- Nucleotide Metabolism: 1, 1
- Polyprenyl Metabolism: 1, 1
- Other: 1, 0
- Nitrite metabolism: 1, 1
- Central Metabolism: 1, 1
- Homogentisate Pathway: 1, 1
- Pentose and glucuronate interconversions: 1, 0
- Cofactor Metabolism: 1, 0
- Oxidoreduction of electron transfer metabolites: 1, 1
- Phosphate and sulfur: 1, 1
- Cofactor and Prosthetic Group Metabolism: 1, 2
- Tryptophan metabolism: 1, 2
- Sulfur metabolism: 1, 0

Biomass reaction Biomass reaction: 0.000215957 10-Formyltetrahydrofolate + 0.497466 L-Alanine + 0.000215957 S-Adenosyl-L-methionine + 0.286451 L-Arginine + 0.233442 L-Asparagine + 0.233442 L-Aspartate + 52.4155 ATP + 0.00504062 Calcium + 0.00504062 Chloride + 0.000557809 Coenzyme A + 9.68419e-05 Co2+ + 0.129292 CTP + 0.000686609 Cu2+ + 0.0886878 L-Cysteine + 0.0253397 DATP + 0.0261638 DCTP + 0.0261638 DGTP + 0.0253397 DTTP + 0.000215957 Flavin adenine dinucleotide oxidized + 0.00650293 Fe2+ + 0.00756142 Fe3+ + 0.254849 L-Glutamine + 0.254849 L-Glutamate + 0.59329 Glycine + 0.208303 GTP + 47.0666 H2O + 0.0917461 L-Histidine + 0.281354 L-Isoleucine + 0.189029 Potassium + 0.436303 L-Leucine + 0.332324 L-Lysine + 0.148832 L-Methionine + 0.00840103 Magnesium + 0.000215957 5,10-Methylenetetrahydrofolate + 0.000669178 Mn2+ + 9.68419e-05 Menaquinol 8 + 0.00177318 Nicotinamide adenine dinucleotide + 0.000432883 Nicotinamide adenine dinucleotide phosphate + 0.179414 L-Phenylalanine + 0.214074 L-Proline + 0.000215957 Pyridoxal 5'-phosphate + 0.000215957 Riboflavin + 0.208977 L-Serine + 0.004201 Sulfate + 0.000215957 5,6,7,8-Tetrahydrofolate + 0.000215957 Thiamine diphosphate + 0.245675 L-Threonine + 0.0550478 L-Tryptophan + 0.133541 L-Tyrosine + 0.0968419 Undecaprenyl-diphospho-N-acetylmuramoyl-(N-acetylglucosamine)-L-ala-D-glu-meso-2,6-diaminopimeloyl-D-ala-D-ala + 0.139553 UTP + 0.409798 L-Valine + 0.000330231 Zinc => 52.2462 ADP + 52.2462 H+ + 52.242 Phosphate + 0.749462 Diphosphate